Isopentenyl diphosphate biosynthesis via DXP pathway in Paraburkholderia sartisoli

Class: Isoprenoid biosynthesis. Proteins placed by automatic annotation (unreviewed entries).

Sub-pathway: isopentenyl diphosphate from 1-deoxy-D-xylulose 5-phosphate
Step 1 of 6: 1-deoxy-D-xylulose-5-phosphate reductoisomerase (EC 1.1.1.267). Genes: dxr (SAMN05192564_1011365, A0A1H4AY05)
  2-C-methyl-D-erythritol 4-phosphate + NADP(+) = 1-deoxy-D-xylulose 5-phosphate + NADPH + H(+) [RHEA:13717]
Step 2 of 6: 2-C-methyl-D-erythritol 4-phosphate cytidylyltransferase (EC 2.7.7.60). Genes: ispD (SAMN05192564_103112, A0A1H4E3L1)
  2-C-methyl-D-erythritol 4-phosphate + CTP + H(+) = 4-CDP-2-C-methyl-D-erythritol + diphosphate [RHEA:13429]
Step 3 of 6: 4-(cytidine 5'-diphospho)-2-C-methyl-D-erythritol kinase (EC 2.7.1.148). Genes: ispE (SAMN05192564_101213, A0A1H3Y9H8)
  4-CDP-2-C-methyl-D-erythritol + ATP = 4-CDP-2-C-methyl-D-erythritol 2-phosphate + ADP + H(+) [RHEA:18437]
Step 4 of 6: 2-C-methyl-D-erythritol 2,4-cyclodiphosphate synthase (EC 4.6.1.12). Genes: ispF (SAMN05192564_103111, A0A1H4E347)
  4-CDP-2-C-methyl-D-erythritol 2-phosphate = 2-C-methyl-D-erythritol 2,4-cyclic diphosphate + CMP [RHEA:23864]
Step 5 of 6: (E)-4-hydroxy-3-methylbut-2-enyl-diphosphate synthase (flavodoxin) (EC 1.17.7.3). Genes: ispG (SAMN05192564_1011270, A0A1H4AQ63)
  (2E)-4-hydroxy-3-methylbut-2-enyl diphosphate + oxidized [flavodoxin] + H2O + 2 H(+) = 2-C-methyl-D-erythritol 2,4-cyclic diphosphate + reduced [flavodoxin] [RHEA:43604]
Step 6 of 6: 4-hydroxy-3-methylbut-2-enyl diphosphate reductase (EC 1.17.7.4). Genes: ispH (SAMN05192564_101487, A0A1H3YWR9)
  isopentenyl diphosphate + 2 oxidized [2Fe-2S]-[ferredoxin] + H2O = (2E)-4-hydroxy-3-methylbut-2-enyl diphosphate + 2 reduced [2Fe-2S]-[ferredoxin] + 2 H(+) [RHEA:24488]
  dimethylallyl diphosphate + 2 oxidized [2Fe-2S]-[ferredoxin] + H2O = (2E)-4-hydroxy-3-methylbut-2-enyl diphosphate + 2 reduced [2Fe-2S]-[ferredoxin] + 2 H(+) [RHEA:24825]
Step 6 of 6: 4-hydroxy-3-methylbut-2-enyl diphosphate reductase (EC 1.17.7.4). Genes: ispH (SAMN05192564_106189, A0A1H4GNY7)
  dimethylallyl diphosphate + 2 oxidized [2Fe-2S]-[ferredoxin] + H2O = (2E)-4-hydroxy-3-methylbut-2-enyl diphosphate + 2 reduced [2Fe-2S]-[ferredoxin] + 2 H(+) [RHEA:24825]
  isopentenyl diphosphate + 2 oxidized [2Fe-2S]-[ferredoxin] + H2O = (2E)-4-hydroxy-3-methylbut-2-enyl diphosphate + 2 reduced [2Fe-2S]-[ferredoxin] + 2 H(+) [RHEA:24488]
